KBTBD3
Organism: Homo sapiens
Evidence: text mining, prediction, high-throughput screens or automatic expansion of pathway diagrams; not curated as such by hand
Identifier: Q8NAB2
Protein name: Kelch repeat and BTB domain-containing protein 3

Text-mined or predicted regulation:
Transcription factors without a cited paper, each regulates transcription of KBTBD3: CEBPA [JASPAR, PAZAR, DoRothEA confidence C]; TGIF2 [ReMap, DoRothEA confidence D]

Intercellular roles and location: intracellular